Organism: Lentzea aerocolonigenes. Proteins placed by automatic annotation (unreviewed entries).

Member: molybdopterin molybdotransferase (EC 2.10.1.1). Genes: UK23_11890 (A0A0F0H3A4), UK23_13895 (A0A0F0H3K7)
  adenylyl-molybdopterin + molybdate = Mo-molybdopterin + AMP + H(+) [RHEA:35047]
Member: GTP 3',8-cyclase (EC 4.1.99.22). Genes: moaA (UK23_18900, A0A0F0GX52)
  GTP + AH2 + S-adenosyl-L-methionine = (8S)-3',8-cyclo-7,8-dihydroguanosine 5'-triphosphate + 5'-deoxyadenosine + L-methionine + A + H(+) [RHEA:49576]
Member: cyclic pyranopterin monophosphate synthase (EC 4.6.1.17). Genes: moaC (UK23_18860, A0A0F0GZ65)
  (8S)-3',8-cyclo-7,8-dihydroguanosine 5'-triphosphate = cyclic pyranopterin phosphate + diphosphate [RHEA:49580]
Other members. Genes: UK23_18865 (A0A0F0GWS7)

Pathway: molybdopterin biosynthesis (cofactor biosynthesis) in Lentzea aerocolonigenes.
